A KEGG organism pathway
Organism: Pseudomonas gorinensis (Prokaryotes > Bacteria > other Gammaproteobacteria > Pseudomonas)
Genes are placed on KEGG's reference pathway by orthology. The organism may not use every step.
Only part of this genome's gene assignments is listed here.

[Genes]
U771_28250: GTP cyclohydrolase [K01497; EC 3.5.4.25]
U771_09595: phospho-2-dehydro-3-deoxyheptonate aldolase [K01626; EC 2.5.1.54]
U771_09690: phospho-2-dehydro-3-deoxyheptonate aldolase [K01626; EC 2.5.1.54]
U771_11360: phospho-2-dehydro-3-deoxyheptonate aldolase [K01626; EC 2.5.1.54]
U771_28765: anthranilate synthase subunit I [K01657; EC 4.1.3.27]
U771_28760: anthranilate synthase subunit II [K01658; EC 4.1.3.27]
U771_10190: AMP-binding acetyl-CoA synthetase [K01897; EC 6.2.1.3]
U771_18795: long-chain fatty acid--CoA ligase [K01897; EC 6.2.1.3]
U771_25090: long-chain fatty acid--CoA ligase [K01897; EC 6.2.1.3]
U771_25105: long-chain fatty acid--CoA ligase [K01897; EC 6.2.1.3]
livG (U771_03210): amino acid ABC transporter ATP-binding protein [K01995]
U771_03950: branched-chain amino acid ABC transporter ATP-binding protein [K01995]
livG (U771_07875): amino acid ABC transporter ATP-binding protein [K01995]
U771_16025: branched-chain amino acid ABC transporter substrate-binding protein [K01995]
U771_20310: branched-chain amino acid ABC transporter ATP-binding protein [K01995]
U771_21140: ABC transporter [K01995]
U771_03215: amino acid ABC transporter ATPase [K01996]
U771_03970: branched-chain amino acid ABC transporter ATP-binding protein [K01996]
U771_07870: amino acid ABC transporter ATPase [K01996]
U771_16020: ABC transporter [K01996]
U771_20290: branched-chain amino acid ABC transporter ATP-binding protein [K01996]
U771_21145: ABC transporter [K01996]
U771_03200: branched-chain amino acid transporter permease subunit LivH [K01997]
U771_03955: ABC transporter permease [K01997]
U771_07885: branched-chain amino acid transporter permease subunit LivH [K01997]
U771_20305: ABC transporter permease [K01997]
U771_21130: ABC transporter permease [K01997]
U771_03205: branched-chain amino acid ABC transporter permease [K01998]
U771_03960: ABC transporter permease [K01998]
livM (U771_07880): leucine/isoleucine/valine transporter permease subunit [K01998]
U771_16030: ABC transporter permease [K01998]
U771_20300: ABC transporter permease [K01998]
U771_21135: ABC transporter permease [K01998]
U771_03195: ABC transporter [K01999]
U771_03965: ABC transporter permease [K01999]
U771_07890: amino acid ABC transporter substrate-binding protein [K01999]
U771_15500: branched-chain amino acid ABC transporter substrate-binding protein [K01999]
U771_20295: ABC transporter permease [K01999]
U771_21125: branched-chain amino acid ABC transporter substrate-binding protein [K01999]
U771_13050: ABC transporter permease [K02053]
secA (U771_25570): preprotein translocase subunit SecA [K03070; EC 7.4.2.8]
U771_02045: preprotein translocase subunit SecB [K03071]
U771_28615: preprotein translocase subunit SecE [K03073]
U771_27122: preprotein translocase subunit SecG [K03075]
secY (U771_28450): preprotein translocase subunit SecY [K03076]
U771_25990: signal recognition particle protein Srp54 [K03106; EC 3.6.5.4]
U771_29930: cell division protein FtsY [K03110]
U771_26355: preprotein translocase subunit YajC [K03210]
U771_31995: insertase [K03217]
U771_16862: putative two-component system sensor kinase protein [K07645; EC 2.7.13.3]
U771_22820: sensor histidine kinase [K07645; EC 2.7.13.3]
U771_26425: sensor histidine kinase [K07645; EC 2.7.13.3]
U771_12940: membrane protein [K09936]
U771_28740: transcriptional regulator [K10914]
ribD (U771_28280): diaminohydroxyphosphoribosylaminopyrimidine deaminase [K11752; EC 3.5.4.26, 1.1.1.193]

The pathway described above: Quorum sensing - Pseudomonas gorinensis
KEGG pathway psk02024
Class: Cellular Processes > Cellular community - prokaryotes
